One subsystem of EMBL GEMs Halocynthiibacter arcticus PAMC 20958, a genome-scale metabolic model of Halocynthiibacter arcticus PAMC 20958: 4 reactions and 2 genes.
The model file names no subsystems; reactions are grouped by the subsystem or pathway that their identifiers have in BiGG, VMH, KEGG or MetaCyc, so a group may be only a fragment of its pathway.

1. 3-hydroxyacyl-CoA dehydratase (3-hydroxyisobutyryl-CoA) (mitochondria), EC 4.2.1.17
   H2O + 2-Methylprop-2-enoyl-CoA => (S)-3-Hydroxyisobutyryl-CoA  (cytosol)

2. 2 Methylprop 2 enoyl CoA  2 Methylbut 2 enoyl CoA, EC 4.2.1.17
   H2O + Trans-2-Methylbut-2-enoyl-CoA <=> (S)-3-Hydroxy-2-methylbutyryl-CoA  (cytosol)
   Genes: WP_039003354.1

3. 3 hydroxyacyl CoA dehydrogenase  2 Methylacetoacetyl CoA, EC 1.1.1.35
   NAD+ + (S)-3-Hydroxy-2-methylbutyryl-CoA <=> H+ + NADH + 2-Methyl-3-acetoacetyl-CoA  (cytosol)

4. 2-Methylacetyl-CoA thiolase, EC 2.3.1.9
   CoA + 2-Methyl-3-acetoacetyl-CoA => Acetyl-CoA + Propanoyl-CoA  (cytosol)
   Genes: WP_039001845.1

Genes: WP_039003354.1, WP_039001845.1

Subsystem: Valine, leucine and isoleucine degradation